S-adenosyl-L-methionine biosynthesis in Thalassobacillus cyri

Class: Amino-acid biosynthesis. Proteins placed by automatic annotation (unreviewed entries).

Sub-pathway: S-adenosyl-L-methionine from L-methionine
Step 1 of 1: methionine adenosyltransferase (EC 2.5.1.6). Genes: metK (SAMN05421743_11416, A0A1H4G4Q0)
  L-methionine + ATP + H2O = S-adenosyl-L-methionine + phosphate + diphosphate [RHEA:21080]
